Roseitalea-porphyridii (paromita98/RECONSTRUCTION-OF-GENOME-SCALE-METABOLIC-MODEL): D-galacturonate degradation III
Organism: Roseitalea porphyridii
4 reactions.

- H2O + NAD + D-Galacturonate ⇌ 2 H+ + NADH + D-Mucic acid in the cytosol. D-galacturonate:NAD+ 1-oxidoreductase (EC 1.1.1.203, 1.2.1.35), no gene assigned. KEGG R01981; MetaNetX MNXR107259.
- H2O + NAD + galacturonate ⇌ 2 H+ + NADH + D-Mucic acid in the cytosol. D-galacturonate:NAD+ 1-oxidoreductase (EC 1.1.1.203, 1.2.1.35), no gene assigned.
- H2O + NAD + Glucuronate ⇌ 2 H+ + NADH + Glucarate in the cytosol. D-glucuronate:NAD+ 1-oxidoreductase (EC 1.1.1.203, 1.2.1.35), no gene assigned.
- H2O + NAD + beta-D-Glucuronic acid ⇌ 2 H+ + NADH + Glucarate in the cytosol. D-glucuronate:NAD+ 1-oxidoreductase (EC 1.1.1.203, 1.2.1.35), no gene assigned.